# RNA processing > RNA 3'-end processing > mRNA polyadenylation > Cleavage Factor II (CF-IIm) complex

Organism: Vanilla planifolia
Source: MapMan bin assignment (PLAZA 5.0)

RNA processing > RNA 3'-end processing > mRNA polyadenylation > Cleavage Factor II (CF-IIm) complex > component Clp1 (2):
- HPP92_009728
- HPP92_012836

RNA processing > RNA 3'-end processing > mRNA polyadenylation > Cleavage Factor II (CF-IIm) complex > component Pcf11 (4):
- HPP92_027324
- HPP92_002201
- HPP92_002200
- HPP92_026549

Identifier: 16.3.1.5
Parent bin: RNA processing > RNA 3'-end processing > mRNA polyadenylation
Child terms with annotated genes: RNA processing > RNA 3'-end processing > mRNA polyadenylation > Cleavage Factor II (CF-IIm) complex > component Clp1 (2); RNA processing > RNA 3'-end processing > mRNA polyadenylation > Cleavage Factor II (CF-IIm) complex > component Pcf11 (4)
